Organism: Sorghum bicolor
Source: MapMan bin assignment (PLAZA 5.0)

Genes assigned to this bin (2):
- LOC8055791 (protein EDS1L)
- LOC8074330 (lipase-like PAD4)

MapMan bin: External stimuli response > pathogen > effector-triggered immunity (ETI) network > EDS1-PAD4/SAG101 signalling heterodimers > component EDS1
Identifier: 26.9.2.4.1
Parent bin: External stimuli response > pathogen > effector-triggered immunity (ETI) network > EDS1-PAD4/SAG101 signalling heterodimers
